Fatty acid degradation - Svornostia abyssi
KEGG pathway pbaj00071
Organism: Svornostia abyssi (Prokaryotes > Bacteria > Actinomycetota > Svornostia)
Genes are placed on KEGG's reference pathway by orthology. The organism may not use every step.
Class: Metabolism > Lipid metabolism

beta-Oxidation (module M00087, complete in this genome):
(1) Palmitoyl-CoA => trans-Hexadec-2-enoyl-CoA. Palmitoyl-CoA + FAD <=> trans-Hexadec-2-enoyl-CoA + FADH2 (R01279, EC 1.3.8.7, 1.3.8.8). Catalysed by acyl-CoA dehydrogenase: LRS13_01720, LRS13_01755, LRS13_14670, LRS13_22620, LRS13_23395, LRS13_24520; long-chain-acyl-CoA dehydrogenase: LRS13_04890, LRS13_08695.
(2) trans-Hexadec-2-enoyl-CoA <=> (S)-3-Hydroxyhexadecanoyl-CoA. (S)-3-Hydroxyhexadecanoyl-CoA <=> trans-Hexadec-2-enoyl-CoA + H2O (R04738, EC 4.2.1.17). Catalysed by enoyl-CoA hydratase: LRS13_24330; 3-hydroxyacyl-CoA dehydrogenase / enoyl-CoA hydratase / 3-hydroxybutyryl-CoA epimerase: LRS13_00380, LRS13_03310.
(3) (S)-3-Hydroxyhexadecanoyl-CoA <=> 3-Oxopalmitoyl-CoA. (S)-3-Hydroxyhexadecanoyl-CoA + NAD+ <=> 3-Oxopalmitoyl-CoA + NADH + H+ (R04737, EC 1.1.1.35). Catalysed by 3-hydroxyacyl-CoA dehydrogenase / enoyl-CoA hydratase / 3-hydroxybutyryl-CoA epimerase: LRS13_00380, LRS13_03310.
(4) 3-Oxopalmitoyl-CoA <=> Tetradecanoyl-CoA + Acetyl-CoA. Tetradecanoyl-CoA + Acetyl-CoA <=> CoA + 3-Oxopalmitoyl-CoA (R03991, EC 2.3.1.16). Catalysed by acetyl-CoA acyltransferase: LRS13_06410.
(5) Tetradecanoyl-CoA => trans-Tetradec-2-enoyl-CoA. Tetradecanoyl-CoA + FAD <=> trans-Tetradec-2-enoyl-CoA + FADH2 (R03990, EC 1.3.8.7, 1.3.8.8). Catalysed by acyl-CoA dehydrogenase: LRS13_01720, LRS13_01755, LRS13_14670, LRS13_22620, LRS13_23395, LRS13_24520; long-chain-acyl-CoA dehydrogenase: LRS13_04890, LRS13_08695.
(6) trans-Tetradec-2-enoyl-CoA <=> (S)-3-Hydroxytetradecanoyl-CoA. (S)-3-Hydroxytetradecanoyl-CoA <=> trans-Tetradec-2-enoyl-CoA + H2O (R04740, EC 4.2.1.17). Catalysed by enoyl-CoA hydratase: LRS13_24330; 3-hydroxyacyl-CoA dehydrogenase / enoyl-CoA hydratase / 3-hydroxybutyryl-CoA epimerase: LRS13_00380, LRS13_03310.
(7) (S)-3-Hydroxytetradecanoyl-CoA <=> 3-Oxotetradecanoyl-CoA. (S)-3-Hydroxytetradecanoyl-CoA + NAD+ <=> 3-Oxotetradecanoyl-CoA + NADH (R04739, EC 1.1.1.35). Catalysed by 3-hydroxyacyl-CoA dehydrogenase / enoyl-CoA hydratase / 3-hydroxybutyryl-CoA epimerase: LRS13_00380, LRS13_03310.
(8) 3-Oxotetradecanoyl-CoA <=> Lauroyl-CoA + Acetyl-CoA. Lauroyl-CoA + Acetyl-CoA <=> CoA + 3-Oxotetradecanoyl-CoA (R03858, EC 2.3.1.16). Catalysed by acetyl-CoA acyltransferase: LRS13_06410.
(9) Lauroyl-CoA => 2-trans-Dodecenoyl-CoA. Lauroyl-CoA + FAD <=> 2-trans-Dodecenoyl-CoA + FADH2 (R03857, EC 1.3.8.7, 1.3.8.8). Catalysed by acyl-CoA dehydrogenase: LRS13_01720, LRS13_01755, LRS13_14670, LRS13_22620, LRS13_23395, LRS13_24520; long-chain-acyl-CoA dehydrogenase: LRS13_04890, LRS13_08695.
(10) 2-trans-Dodecenoyl-CoA <=> (S)-3-Hydroxydodecanoyl-CoA. (S)-3-Hydroxydodecanoyl-CoA <=> 2-trans-Dodecenoyl-CoA + H2O (R04170, EC 4.2.1.17). Catalysed by enoyl-CoA hydratase: LRS13_24330; 3-hydroxyacyl-CoA dehydrogenase / enoyl-CoA hydratase / 3-hydroxybutyryl-CoA epimerase: LRS13_00380, LRS13_03310.
(11) (S)-3-Hydroxydodecanoyl-CoA <=> 3-Oxododecanoyl-CoA. (S)-3-Hydroxydodecanoyl-CoA + NAD+ <=> 3-Oxododecanoyl-CoA + NADH + H+ (R04741, EC 1.1.1.35). Catalysed by 3-hydroxyacyl-CoA dehydrogenase / enoyl-CoA hydratase / 3-hydroxybutyryl-CoA epimerase: LRS13_00380, LRS13_03310.
(12) 3-Oxododecanoyl-CoA <=> Decanoyl-CoA + Acetyl-CoA. Decanoyl-CoA + Acetyl-CoA <=> CoA + 3-Oxododecanoyl-CoA (R04742, EC 2.3.1.16). Catalysed by acetyl-CoA acyltransferase: LRS13_06410.
(13) Decanoyl-CoA => trans-Dec-2-enoyl-CoA. Decanoyl-CoA + FAD <=> trans-Dec-2-enoyl-CoA + FADH2 (R04754, EC 1.3.8.7, 1.3.8.8). Catalysed by acyl-CoA dehydrogenase: LRS13_01720, LRS13_01755, LRS13_14670, LRS13_22620, LRS13_23395, LRS13_24520; long-chain-acyl-CoA dehydrogenase: LRS13_04890, LRS13_08695.
(14) trans-Dec-2-enoyl-CoA <=> (S)-Hydroxydecanoyl-CoA. (S)-Hydroxydecanoyl-CoA <=> trans-Dec-2-enoyl-CoA + H2O (R04744, EC 4.2.1.17). Catalysed by enoyl-CoA hydratase: LRS13_24330; 3-hydroxyacyl-CoA dehydrogenase / enoyl-CoA hydratase / 3-hydroxybutyryl-CoA epimerase: LRS13_00380, LRS13_03310.
(15) (S)-Hydroxydecanoyl-CoA <=> 3-Oxodecanoyl-CoA. Reaction R04743. No gene is listed for this step.
(16) 3-Oxodecanoyl-CoA <=> Octanoyl-CoA + Acetyl-CoA. Octanoyl-CoA + Acetyl-CoA <=> CoA + 3-Oxodecanoyl-CoA (R03778, EC 2.3.1.16). Catalysed by acetyl-CoA acyltransferase: LRS13_06410.
(17) Octanoyl-CoA => trans-Oct-2-enoyl-CoA. Octanoyl-CoA + FAD <=> trans-Oct-2-enoyl-CoA + FADH2 (R03777, EC 1.3.8.7, 1.3.8.8). Catalysed by acyl-CoA dehydrogenase: LRS13_01720, LRS13_01755, LRS13_14670, LRS13_22620, LRS13_23395, LRS13_24520; long-chain-acyl-CoA dehydrogenase: LRS13_04890, LRS13_08695.
(18) trans-Oct-2-enoyl-CoA <=> (S)-3-Hydroxyoctanoyl-CoA. (S)-3-Hydroxyoctanoyl-CoA <=> trans-Oct-2-enoyl-CoA + H2O (R04746, EC 4.2.1.17). Catalysed by enoyl-CoA hydratase: LRS13_24330; 3-hydroxyacyl-CoA dehydrogenase / enoyl-CoA hydratase / 3-hydroxybutyryl-CoA epimerase: LRS13_00380, LRS13_03310.
(19) (S)-3-Hydroxyoctanoyl-CoA <=> 3-Oxooctanoyl-CoA. (S)-3-Hydroxyoctanoyl-CoA + NAD+ <=> 3-Oxooctanoyl-CoA + NADH + H+ (R04745, EC 1.1.1.35). Catalysed by 3-hydroxyacyl-CoA dehydrogenase / enoyl-CoA hydratase / 3-hydroxybutyryl-CoA epimerase: LRS13_00380, LRS13_03310.
(20) 3-Oxooctanoyl-CoA <=> Hexanoyl-CoA + Acetyl-CoA. Hexanoyl-CoA + Acetyl-CoA <=> CoA + 3-Oxooctanoyl-CoA (R04747, EC 2.3.1.16). Catalysed by acetyl-CoA acyltransferase: LRS13_06410.
(21) Hexanoyl-CoA => trans-Hex-2-enoyl-CoA. Hexanoyl-CoA + FAD <=> trans-Hex-2-enoyl-CoA + FADH2 (R04751, EC 1.3.8.7, 1.3.8.8). Catalysed by acyl-CoA dehydrogenase: LRS13_01720, LRS13_01755, LRS13_14670, LRS13_22620, LRS13_23395, LRS13_24520; long-chain-acyl-CoA dehydrogenase: LRS13_04890, LRS13_08695.
(22) trans-Hex-2-enoyl-CoA <=> (S)-Hydroxyhexanoyl-CoA. (S)-Hydroxyhexanoyl-CoA <=> trans-Hex-2-enoyl-CoA + H2O (R04749, EC 4.2.1.17). Catalysed by enoyl-CoA hydratase: LRS13_24330; 3-hydroxyacyl-CoA dehydrogenase / enoyl-CoA hydratase / 3-hydroxybutyryl-CoA epimerase: LRS13_00380, LRS13_03310.
(23) (S)-Hydroxyhexanoyl-CoA <=> 3-Oxohexanoyl-CoA. (S)-Hydroxyhexanoyl-CoA + NAD+ <=> 3-Oxohexanoyl-CoA + NADH + H+ (R04748, EC 1.1.1.35). Catalysed by 3-hydroxyacyl-CoA dehydrogenase / enoyl-CoA hydratase / 3-hydroxybutyryl-CoA epimerase: LRS13_00380, LRS13_03310.
(24) 3-Oxohexanoyl-CoA <=> Butanoyl-CoA + Acetyl-CoA. Acetyl-CoA + Butanoyl-CoA <=> CoA + 3-Oxohexanoyl-CoA (R01177, EC 2.3.1.16, 2.3.1.9). Catalysed by acetyl-CoA C-acetyltransferase: LRS13_00385, LRS13_00480, LRS13_03305, LRS13_11250, LRS13_11750, LRS13_17920, LRS13_24490; acetyl-CoA acyltransferase: LRS13_06410.
(25) Butanoyl-CoA => Crotonoyl-CoA. Butanoyl-CoA + FAD <=> FADH2 + Crotonoyl-CoA (R01175, EC 1.3.8.7). Catalysed by acyl-CoA dehydrogenase: LRS13_01720, LRS13_01755, LRS13_14670, LRS13_22620, LRS13_23395, LRS13_24520.
(26) Crotonoyl-CoA <=> (S)-3-Hydroxybutanoyl-CoA. (S)-3-Hydroxybutanoyl-CoA <=> Crotonoyl-CoA + H2O (R03026, EC 4.2.1.17). Catalysed by enoyl-CoA hydratase: LRS13_24330; 3-hydroxyacyl-CoA dehydrogenase / enoyl-CoA hydratase / 3-hydroxybutyryl-CoA epimerase: LRS13_00380, LRS13_03310.
(27) (S)-3-Hydroxybutanoyl-CoA <=> Acetoacetyl-CoA. (S)-3-Hydroxybutanoyl-CoA + NAD+ <=> Acetoacetyl-CoA + NADH + H+ (R01975, EC 1.1.1.35). Catalysed by 3-hydroxyacyl-CoA dehydrogenase / enoyl-CoA hydratase / 3-hydroxybutyryl-CoA epimerase: LRS13_00380, LRS13_03310.
(28) Acetoacetyl-CoA <=> Acetyl-CoA. 2 Acetyl-CoA <=> CoA + Acetoacetyl-CoA (R00238, EC 2.3.1.16, 2.3.1.9). Catalysed by acetyl-CoA C-acetyltransferase: LRS13_00385, LRS13_00480, LRS13_03305, LRS13_11250, LRS13_11750, LRS13_17920, LRS13_24490; acetyl-CoA acyltransferase: LRS13_06410.

Further reactions:
Hexadecanoic acid <=> Palmitoyl-CoA. ATP + Hexadecanoic acid + CoA <=> AMP + Palmitoyl-CoA + Diphosphate (R01280, EC 6.2.1.3). Catalysed by long-chain-fatty-acid---CoA ligase: LRS13_02610, LRS13_12845, LRS13_23780, LRS13_25080.
(S)-3-Hydroxybutanoyl-CoA <=> (R)-3-Hydroxybutanoyl-CoA (R03276, EC 5.1.2.3). Catalysed by 3-hydroxyacyl-CoA dehydrogenase / enoyl-CoA hydratase / 3-hydroxybutyryl-CoA epimerase: LRS13_00380, LRS13_03310.
Primary alcohol <=> Aldehyde. Primary alcohol + NAD+ <=> Aldehyde + NADH + H+ (R00623, EC 1.1.1.1). Catalysed by S-(hydroxymethyl)glutathione dehydrogenase / alcohol dehydrogenase: LRS13_11275; alcohol dehydrogenase, propanol-preferring: LRS13_15520.
Aldehyde <=> Fatty acid. Aldehyde + NAD+ + H2O <=> Fatty acid + NADH + H+ (R00631, EC 1.2.1.3). Catalysed by aldehyde dehydrogenase (NAD+): LRS13_14500.
Fatty acid => omega-Hydroxy fatty acid. Fatty acid + Oxygen + 2 Reduced rubredoxin + 2 H+ <=> omega-Hydroxy fatty acid + 2 Oxidized rubredoxin + H2O (R01347, EC 1.14.15.3). Catalysed by alkane 1-monooxygenase: LRS13_08910.
Oxidized rubredoxin => Reduced rubredoxin. 2 Reduced rubredoxin + NAD+ + H+ <=> 2 Oxidized rubredoxin + NADH (R02000, EC 1.18.1.3). Catalysed by 3-phenylpropionate/trans-cinnamate dioxygenase ferredoxin reductase component: LRS13_06445, LRS13_18995.
Reduced rubredoxin + Alkane => Primary alcohol + Oxidized rubredoxin. Alkane + 2 Reduced rubredoxin + Oxygen + 2 H+ <=> 2 Oxidized rubredoxin + Primary alcohol + H2O (R02281, EC 1.14.15.3). Catalysed by alkane 1-monooxygenase: LRS13_08910.

Modules complete in this genome:
beta-Oxidation, acyl-CoA synthesis (M00086)
beta-Oxidation (M00087)
